Organism: Cellulomonas flavigena DSM 20109. Proteins placed by automatic annotation (unreviewed entries).

Sub-pathway: 2-amino-4-hydroxy-6-hydroxymethyl-7,8-dihydropteridine diphosphate from 7,8-dihydroneopterin triphosphate
Step 4 of 4: 2-amino-4-hydroxy-6-hydroxymethyldihydropteridine diphosphokinase (EC 2.7.6.3); dihydroneopterin aldolase (EC 4.1.2.25). Genes: Cfla_0630 (D5UIP3)
  6-hydroxymethyl-7,8-dihydropterin + ATP = (7,8-dihydropterin-6-yl)methyl diphosphate + AMP + H(+) [RHEA:11412]
  7,8-dihydroneopterin = 6-hydroxymethyl-7,8-dihydropterin + glycolaldehyde [RHEA:10540]

Sub-pathway: 7,8-dihydrofolate from 2-amino-4-hydroxy-6-hydroxymethyl-7,8-dihydropteridine diphosphate and 4-aminobenzoate
Step 1 of 2: dihydropteroate synthase (EC 2.5.1.15). Genes: Cfla_0629 (D5UIP2)
  (7,8-dihydropterin-6-yl)methyl diphosphate + 4-aminobenzoate = 7,8-dihydropteroate + diphosphate [RHEA:19949]

Sub-pathway: 5,6,7,8-tetrahydrofolate from 7,8-dihydrofolate
Step 1 of 1: dihydrofolate reductase (EC 1.5.1.3). Genes: Cfla_1528 (D5UD89)
  (6S)-5,6,7,8-tetrahydrofolate + NADP(+) = 7,8-dihydrofolate + NADPH + H(+) [RHEA:15009]

Pathway: tetrahydrofolate biosynthesis (cofactor biosynthesis) in Cellulomonas flavigena DSM 20109.
